Organism: Manihot esculenta
Source: MapMan bin assignment (MapMan store resource 540)

Helicase (1):
- LOC110617483 (uncharacterized ATP-dependent helicase C29A10.10c)

R-loop removal (9):
LOC110603658, LOC110611939, LOC110621314, LOC110623476, LOC110628567, LOC110630187, manes.01g002900, manes.15g104700, manes.17g124700

MapMan bin: RNA biosynthesis > RNA polymerase II-dependent transcription > transcription termination
Identifier: 15.3.6
Parent bin: RNA biosynthesis > RNA polymerase II-dependent transcription
Child terms with annotated genes: RNA biosynthesis > RNA polymerase II-dependent transcription > transcription termination > helicase (SEN1) (1); RNA biosynthesis > RNA polymerase II-dependent transcription > transcription termination > R-loop removal (9)
